Pathway: Bacterial secretion system - Xanthomonas hortorum pv. gardneri
KEGG pathway xga03070
Organism: Xanthomonas hortorum pv. gardneri (Prokaryotes > Bacteria > other Gammaproteobacteria > Xanthomonas)
Derived from the reference map by orthology, which does not show that the pathway is active here.
Class: Environmental Information Processing > Membrane transport

Genes
- BI317_19435: hypothetical protein [K12340]
- BI317_19610: hemolysin secretion protein D [K11003]
- BI317_19615: peptidase C39 [K11004]
- BI317_21385: EscC/YscC/HrcC family type III secretion system outer membrane ring protein [K03219]
- BI317_21415: EscJ/YscJ/HrcJ family type III secretion inner membrane ring protein [K03222]
- BI317_21450: EscR/YscR/HrcR family type III secretion system export apparatus protein [K03226]
- BI317_21455: EscS/YscS/HrcS family type III secretion system export apparatus protein [K03227]
- BI317_21390: EscT/YscT/HrcT family type III secretion system export apparatus protein [K03228]
- BI317_21430: EscU/YscU/HrcU family type III secretion system export apparatus switch protein [K03229]
- BI317_21435: EscV/YscV/HrcV family type III secretion system export apparatus protein [K03230]
- BI317_21400: EscN/YscN/HrcN family type III secretion system ATPase [K03224; EC 7.4.2.8]
- BI317_21445: aldolase [K03225]
- BI317_21405: ATP-dependent helicase HrpB [K03223]
- BI317_20000: type II secretion system protein GspD [K02453]
- BI317_04410: type II secretion system protein GspD [K02453]
- BI317_20005: type II secretion system protein C [K02452]
- BI317_19990: type II secretion system protein GspF [K02455]
- BI317_04365: type II secretion system protein GspF [K02455]
- BI317_19985: type II secretion system protein GspG [K02456]
- BI317_04370: type II secretion system protein GspG [K02456]
- BI317_19980: type II secretion system protein GspH [K02457]
- BI317_04375: type II secretion system protein GspH [K02457]
- BI317_19975: type II secretion system protein GspI [K02458]
- BI317_04380: general secretion pathway protein GspI [K02458]
- BI317_19970: type II secretion system protein GspJ [K02459]
- BI317_04385: general secretion pathway protein GspJ [K02459]
- BI317_19965: type II secretion system protein K [K02460]
- BI317_04390: general secretion pathway protein GspK [K02460]
- BI317_19960: type II secretion system protein GspL [K02461]
- BI317_04395: general secretion pathway protein GspL [K02461]
- BI317_19955: type II secretion system protein M [K02462]
- BI317_04400: general secretion pathway protein GspM [K02462]
- BI317_19995: type II secretion system protein GspE [K02454; EC 7.4.2.8]
- BI317_01660: type II secretion system protein E [K02454; EC 7.4.2.8]
- BI317_04360: type II secretion system protein GspE [K02454; EC 7.4.2.8]
- BI317_10280: protein-export membrane protein SecD [K03072]
- BI317_10285: protein-export membrane protein SecF [K03074]
- BI317_05590: preprotein translocase subunit SecE [K03073]
- BI317_09125: preprotein translocase subunit SecG [K03075]
- BI317_05755: preprotein translocase subunit SecY [K03076]
- BI317_10275: preprotein translocase subunit YajC [K03210]
- BI317_00265: membrane protein insertase YidC [K03217]
- BI317_04775: preprotein translocase subunit SecA [K03070; EC 7.4.2.8]
- BI317_10030: signal recognition particle-docking protein FtsY [K03110]
- BI317_23675: protein-export chaperone SecB [K03071]
- BI317_07515: signal recognition particle protein [K03106; EC 3.6.5.4]
- tatA (BI317_01625): Sec-independent protein translocase TatA [K03116]
- BI317_01630: twin arginine-targeting protein translocase TatB [K03117]
- BI317_01635: twin arginine-targeting protein translocase TatC [K03118]
- BI317_25820: transglycosylase [K03194]
- BI317_09390: hypothetical protein [K03194]
- BI317_09395: hypothetical protein [K03197]
- BI317_09400: hypothetical protein [K03198]
- BI317_22550: P-type DNA transfer protein VirB5 [K03200]
- BI317_09410: hypothetical protein [K03200]
- BI317_09375: type IV secretion system protein VirB9 [K03204]
- BI317_18450: Type IV secretion system protein virB6 [K03201]
- BI317_22560: conjugal transfer protein TraH [K03201]
- BI317_09415: hypothetical protein [K03201]
- BI317_09370: conjugative transfer protein [K03203]
- BI317_09380: hypothetical protein [K03195]
- BI317_09405: hypothetical protein [K03199; EC 7.4.2.8]
- BI317_09385: P-type DNA transfer ATPase VirB11 [K03196; EC 7.4.2.8]
- BI317_25830: conjugal transfer protein TraG [K03205; EC 7.4.2.8]
- BI317_13815: type VI secretion protein [K03205; EC 7.4.2.8]
- BI317_09360: hypothetical protein [K03205; EC 7.4.2.8]
